AMP biosynthesis via salvage pathway in Lysinibacillus odysseyi 34hs-1 = NBRC 100172

Class: Purine metabolism. Proteins placed by automatic annotation (unreviewed entries).

Sub-pathway: AMP from ADP
Step 1 of 1: adenylate kinase (EC 2.7.4.3). Genes: adk (CD32_04950, A0A0A3IPL8)
  AMP + ATP = 2 ADP [RHEA:12973]

Sub-pathway: AMP from adenine
Step 1 of 1: adenine phosphoribosyltransferase (EC 2.4.2.7). Genes: apt (CD32_16565, A0A0A3IFA1)
  AMP + diphosphate = 5-phospho-alpha-D-ribose 1-diphosphate + adenine [RHEA:16609]
